Oxidative phosphorylation in Bacillus gobiensis

Class: Energy metabolism. Proteins placed by automatic annotation (unreviewed entries).

Member: cytochrome-c oxidase (EC 7.1.1.9). Genes: AM592_04570 (A0A0M4FI93)
  4 Fe(II)-[cytochrome c] + O2 + 8 H(+)(in) = 4 Fe(III)-[cytochrome c] + 2 H2O + 4 H(+)(out) [RHEA:11436]
Member. Genes: AM592_15390 (A0A0M4GB12)
  2 a quinol + O2 = 2 a quinone + 2 H2O [RHEA:55376]
